Organism: Jannaschia aquimarina. Proteins placed by automatic annotation (unreviewed entries).

Sub-pathway: 2-hydroxy-3-oxobutyl phosphate from D-ribulose 5-phosphate
Step 1 of 1: 3,4-dihydroxy-2-butanone-4-phosphate synthase (EC 4.1.99.12). Genes: ribBA (jaqu_02620, A0A0D1EK73)
  D-ribulose 5-phosphate = (2S)-2-hydroxy-3-oxobutyl phosphate + formate + H(+) [RHEA:18457]

Sub-pathway: 5-amino-6-(D-ribitylamino)uracil from GTP
Step 1 of 4: GTP cyclohydrolase II (EC 3.5.4.25). Genes: ribA (jaqu_15010, A0A0D1D9Z8)
  GTP + 4 H2O = 2,5-diamino-6-hydroxy-4-(5-phosphoribosylamino)-pyrimidine + formate + 2 phosphate + 3 H(+) [RHEA:23704]
Step 2 of 4: diaminohydroxyphosphoribosylaminopyrimidine deaminase (EC 3.5.4.26); 5-amino-6-(5-phosphoribosylamino)uracil reductase (EC 1.1.1.193). Genes: ribD (jaqu_17720, A0A0D1D9H2)
  2,5-diamino-6-hydroxy-4-(5-phosphoribosylamino)-pyrimidine + H2O + H(+) = 5-amino-6-(5-phospho-D-ribosylamino)uracil + NH4(+) [RHEA:21868]
  5-amino-6-(5-phospho-D-ribitylamino)uracil + NADP(+) = 5-amino-6-(5-phospho-D-ribosylamino)uracil + NADPH + H(+) [RHEA:17845]

Sub-pathway: riboflavin from 2-hydroxy-3-oxobutyl phosphate and 5-amino-6-(D-ribitylamino)uracil
Step 1 of 2: 6,7-dimethyl-8-ribityllumazine synthase (EC 2.5.1.78). Genes: ribH1 (jaqu_02630, A0A0D1EQQ9)
  (2S)-2-hydroxy-3-oxobutyl phosphate + 5-amino-6-(D-ribitylamino)uracil = 6,7-dimethyl-8-(1-D-ribityl)lumazine + phosphate + 2 H2O + H(+) [RHEA:26152]

Pathway: riboflavin biosynthesis (cofactor biosynthesis) in Jannaschia aquimarina.
